# Vitamin B6 metabolism - Geobacillus thermocatenulatus
KEGG pathway gtm00750
Organism: Geobacillus thermocatenulatus (Prokaryotes > Bacteria > Bacilli > Geobacillus)
Projected from a reference pathway through KEGG orthologs, so not all of it need apply to this organism.
Class: Metabolism > Metabolism of cofactors and vitamins

Reactions
  2-Oxo-3-hydroxy-4-phosphobutanoate <=> O-Phospho-4-hydroxy-L-threonine. O-Phospho-4-hydroxy-L-threonine + 2-Oxoglutarate <=> 2-Oxo-3-hydroxy-4-phosphobutanoate + L-Glutamate (R05085, EC 2.6.1.52). Catalysed by phosphoserine aminotransferase: GT3921_16330.
  D-Ribose 5-phosphate + D-Glyceraldehyde 3-phosphate + L-Glutamine => Pyridoxal phosphate. D-Ribose 5-phosphate + D-Glyceraldehyde 3-phosphate + L-Glutamine <=> Pyridoxal phosphate + L-Glutamate + 3 H2O + Orthophosphate (R10089, EC 4.3.3.6). Catalysed by pyridoxal 5'-phosphate synthase pdxS subunit: GT3921_01370; pyridoxal 5'-phosphate synthase pdxT subunit: GT3921_01365.
  O-Phospho-4-hydroxy-L-threonine => 4-Hydroxy-L-threonine. O-Phospho-4-hydroxy-L-threonine + H2O <=> 4-Hydroxy-L-threonine + Orthophosphate (R05086, EC 4.2.3.1). Catalysed by threonine synthase: GT3921_04305, GT3921_10685.
  Pyridoxal => Pyridoxal phosphate. ATP + Pyridoxal <=> ADP + Pyridoxal phosphate (R00174, EC 2.7.1.35). Catalysed by pyridoxine kinase: GT3921_01720.
  Pyridoxine => Pyridoxine phosphate. ATP + Pyridoxine <=> ADP + Pyridoxine phosphate (R01909, EC 2.7.1.35). Catalysed by pyridoxine kinase: GT3921_01720.
  Pyridoxamine => Pyridoxamine phosphate. ATP + Pyridoxamine <=> ADP + Pyridoxamine phosphate (R02493, EC 2.7.1.35). Catalysed by pyridoxine kinase: GT3921_01720.

Modules complete in this genome
  Pyridoxal phosphate biosynthesis, R5P + glyceraldehyde-3P + glutamine => pyridoxal-P (M00916)
